Inorganic Ion Transport and Metabolism in Flavobacterium noncentrifugens CGMCC 1 10076
Subsystem of EMBL GEMs Flavobacterium noncentrifugens CGMCC 1 10076, a genome-scale metabolic model of Flavobacterium noncentrifugens CGMCC 1 10076. It holds 20 reactions and 15 genes.
The model file names no subsystems; reactions are grouped by the subsystem or pathway that their identifiers have in BiGG, VMH, KEGG or MetaCyc, so a group may be only a fragment of its pathway.

1. Arsenate reductase (ASR), EC 1.20.4.1
   Arsenate + 2 Reduced glutathione => Arsenite + Oxidized glutathione + H2O  (cytosol)
   Genes: WP_091399223.1

2. Calcium / sodium antiporter (1:1) (CAt6pp)
   Calcium [cytosol] + Sodium [periplasm] <=> Sodium [cytosol] + Calcium [periplasm]

3. Cadmium (+2) transport in via permease (no H+) (CD2tpp)
   Cadmium [periplasm] => Cadmium [cytosol]

4. Chloride transport out via proton antiport (2:1) (periplasm) (CLt3_2pp)
   H+ [cytosol] + 2 Chloride [periplasm] => 2 Chloride [cytosol] + H+ [periplasm]
   Genes: WP_091394330.1

5. Cuprous Oxidase (Cu+1) (CU1Opp), EC 1.16.3
   4 Cu+ + 4 H+ + O2 => 4 Cu2+ + 2 H2O  (periplasm)
   Genes: WP_091394581.1

6. Copper transport in via permease (no H+) (CU2tpp)
   Cu2+ [periplasm] => Cu2+ [cytosol]

7. Iron (II) transport via ABC system (periplasm) (FE2abcpp)
   ATP [cytosol] + H2O [cytosol] + Fe2+ [periplasm] => ADP [cytosol] + Fe2+ [cytosol] + H+ [cytosol] + Phosphate [cytosol]
   Genes: WP_091391356.1

8. Ferroxidase (FEROpp), EC 1.16.3.1
   4 Fe2+ + 4 H+ + O2 => 4 Fe3+ + 2 H2O  (periplasm)
   Genes: WP_091394581.1

9. Magnesium (Mg+2) ABC transporter (ubtake, periplasm) (MG2uabcpp), EC 3.6.3.2
   ATP [cytosol] + H2O [cytosol] + Magnesium [periplasm] => ADP [cytosol] + H+ [cytosol] + Magnesium [cytosol] + Phosphate [cytosol]
   Genes: WP_091392243.1 or WP_091394414.1 or WP_091396396.1

10. Sodium proton antiporter (H:NA is 2) (periplasm) (NAt3_2pp)
   Sodium [cytosol] + 2 H+ [periplasm] => 2 H+ [cytosol] + Sodium [periplasm]
   Genes: WP_091394337.1 or WP_091397139.1

11. Sodium transport out via proton antiport (cytoplasm to periplasm) (NAt3pp)
   Sodium [cytosol] + H+ [periplasm] => H+ [cytosol] + Sodium [periplasm]
   Genes: WP_091397166.1

12. Ammonia reversible transport (periplasm) (NH4tpp)
   Ammonium [periplasm] <=> Ammonium [cytosol]
   Genes: WP_091392130.1 (can also be spontaneous)

13. Nickle (Ni+2) transport out via proton antiport (periplasm) (NI2t3pp)
   Nickel [cytosol] + H+ [periplasm] => H+ [cytosol] + Nickel [periplasm]

14. Nitrate transport in via nitrite antiport (periplasm) (NO3t7pp)
   Nitrite [cytosol] + Nitrate [periplasm] => Nitrate [cytosol] + Nitrite [periplasm]

15. O2 transport via diffusion (periplasm) (O2tpp)
   O2 [periplasm] <=> O2 [cytosol]
   Genes: none (spontaneous)

16. Phosphate reversible transport via symport (periplasm) (PIt2rpp)
   H+ [periplasm] + Phosphate [periplasm] <=> H+ [cytosol] + Phosphate [cytosol]
   Genes: WP_091399211.1

17. Sulfate transport in via proton symport (periplasm to cytoplasm) (SO4t2pp)
   H+ [periplasm] + Sulfate [periplasm] => H+ [cytosol] + Sulfate [cytosol]

18. Zinc (Zn+2) ABC transporter, efflux (periplasm) (ZN2abcpp), EC 3.6.3.5
   ATP [cytosol] + H2O [cytosol] + Zinc [cytosol] => ADP [cytosol] + H+ [cytosol] + Phosphate [cytosol] + Zinc [periplasm]
   Genes: WP_091392580.1

19. Potassium transport in via proton symport (periplasm) (Kt2pp)
   H+ [periplasm] + Potassium [periplasm] => H+ [cytosol] + Potassium [cytosol]
   Genes: WP_091398304.1

20. Potassium transport out via proton antiport (periplasm) (Kt3pp)
   Potassium [cytosol] + H+ [periplasm] => H+ [cytosol] + Potassium [periplasm]
   Genes: WP_091395686.1